# Cocaine addiction - Equus przewalskii (Przewalski's horse)
KEGG pathway epz05030
Organism: Equus przewalskii (Przewalski's horse) (Eukaryotes > Animals > Mammals > Perissodactyla)
Projected from a reference pathway through KEGG orthologs, so not all of it need apply to this organism.
Class: Human Diseases > Substance dependence

Interactions and regulation (reference wiring, genes placed by orthology)
- L-Glutamate activates GRM2/GRM3.
- GRM2/GRM3 activates GNAI1/GNAI3/GNAI2.
- GNAI1/GNAI3/GNAI2 inhibits ADCY5.
- ADCY5 activates 3',5'-Cyclic AMP.
- 3',5'-Cyclic AMP activates PRKACB/PRKACA.
- Dopamine activates DRD1 and DRD2.
- DRD2 activates GNAI1/GNAI3/GNAI2.
- DRD1 activates 103547036 [GNAS]/103565402 [GNAS].
- 103547036 [GNAS]/103565402 [GNAS] activates ADCY5.
- Cocaine (USP) inhibits SLC6A3.
- PRKACB/PRKACA activates CREB1 group (CREB1, ATF2, ATF4, CREB3L3, CREB3L4, CREB3, CREB3L2, CREB3L1, CREB5, ATF6B).
- CREB1 group induces expression of PDYN and BDNF.
- GPSM1 inhibits GNAI1/GNAI3/GNAI2.
- RGS9 inhibits GNAI1/GNAI3/GNAI2.
- GRIN1 group (GRIN1, GRIN2A, GRIN2B, GRIN2C, GRIN2D, GRIN3A, GRIN3B) binds DLG4.
- CDK5R1 binds CDK5.
- CDK5 activates DLG4 and PPP1R1B by phosphorylation.
- PPP1R1B inhibits PRKACB/PRKACA.
- The complex of JUN + FOSB induces expression of GRIA2, NFKB1/RELA and CDK5.

Genes
- MAOA (103540167): monoamine oxidase [K00274; EC 1.4.3.4]
- MAOB (103565966): monoamine oxidase [K00274; EC 1.4.3.4]
- TH (103545553): tyrosine 3-monooxygenase [K00501; EC 1.14.16.2]
- DDC (103558736): aromatic-L-amino-acid decarboxylase-like [K01593; EC 4.1.1.28, 4.1.1.105]
- DDC (103563419): dopa decarboxylase [K01593; EC 4.1.1.28, 4.1.1.105]
- CDK5 (103564178): cyclin dependent kinase 5 [K02090; EC 2.7.11.22]
- NFKB1 (103556719): nuclear factor kappa [K02580]
- DRD1 (103565152): dopamine receptor D1 [K04144]
- DRD2 (103567933): dopamine receptor D2 [K04145]
- PRKACB (103557289): protein kinase cAMP-activated catalytic subunit beta [K04345; EC 2.7.11.11]
- PRKACA (103565953): protein kinase cAMP-activated catalytic subunit alpha [K04345; EC 2.7.11.11]
- BDNF (103552694): brain derived neurotrophic factor [K04355]
- ATF4 (103565289): activating transcription factor 4 [K04374]
- JUN (139081876): transcription factor Jun [K04448]
- ATF2 (103553756): activating transcription factor 2 [K04450]
- GRM2 (103566922): glutamate metabotropic receptor 2 [K04605]
- GRM3 (103562299): glutamate metabotropic receptor 3 [K04606]
- GNAI1 (103552141): guanine nucleotide-binding protein G(i) subunit alpha-1-like [K04630]
- GNAI3 (103553052): G protein subunit alpha i3 [K04630]
- GNAI2 (103557343): G protein subunit alpha i2 [K04630]
- 103547036: neuroendocrine secretory protein 55 [K04632]
- 103565402: guanine nucleotide-binding protein G(s) subunit alpha [K04632]
- RELA (103543692): RELA proto-oncogene, NF-kB subunit [K04735]
- SLC6A3 (103567498): solute carrier family 6 member 3 [K05036]
- GRIA2 (103547313): glutamate ionotropic receptor AMPA type subunit 2 [K05198]
- GRIN1 (103563588): glutamate ionotropic receptor NMDA type subunit 1 [K05208]
- GRIN2A (103555146): glutamate ionotropic receptor NMDA type subunit 2A [K05209]
- GRIN2B (103549904): glutamate ionotropic receptor NMDA type subunit 2B [K05210]
- GRIN2C (103546604): glutamate ionotropic receptor NMDA type subunit 2C [K05211]
- GRIN2D (103541380): glutamate ionotropic receptor NMDA type subunit 2D [K05212]
- GRIN3A (103552461): glutamate ionotropic receptor NMDA type subunit 3A [K05213]
- GRIN3B (139084055): glutamate receptor ionotropic, NMDA 3B isoform X1 [K05214]
- CREB1 (103548908): cAMP responsive element binding protein 1 [K05870]
- ADCY5 (103563830): adenylate cyclase 5 [K08045; EC 4.6.1.1]
- SLC18A2 (103554413): solute carrier family 18 member A2 [K08155]
- SLC18A1 (103561143): solute carrier family 18 member A1 [K08155]
- FOSB (103567008): FosB proto-oncogene, AP-1 transcription factor subunit [K09029]
- CREB5 (103549491): cyclic AMP-responsive element-binding protein 5 isoform X11 [K09047]
- CREB5 (103549839): cAMP responsive element binding protein 5 [K09047]
- CREB3L3 (103545804): cyclic AMP-responsive element-binding protein 3-like protein 3 [K09048]
- CREB3L4 (103555399): cAMP responsive element binding protein 3 like 4 [K09048]
- CREB3 (103560297): cAMP responsive element binding protein 3 [K09048]
- CREB3L2 (103564266): cAMP responsive element binding protein 3 like 2 [K09048]
- CREB3L1 (103566499): cAMP responsive element binding protein 3 like 1 [K09048]
- ATF6B (103563297): activating transcription factor 6 beta [K09049]
- CDK5R1 (103551823): cyclin dependent kinase 5 regulatory subunit 1 [K11716]
- DLG4 (103540298): discs large MAGUK scaffold protein 4 [K11828]
- RGS9 (103553494): regulator of G-protein signaling 9 [K13765]
- PPP1R1B (103550158): protein phosphatase 1 regulatory inhibitor subunit 1B [K15494]
- GPSM1 (103565347): G-protein signaling modulator 1 [K15839]
- PDYN (103559768): prodynorphin [K15840]
